AGORA2 Enterococcus faecium ERR2221310: genome-scale metabolic model of Enterococcus faecium ERR2221310 (version 2.01)
AGORA2 reconstructs the metabolism of human-associated microbes: drafts from KBase/ModelSEED refined with the DEMETER pipeline (Heinken et al. 2023, PMID 36658342).

The model has 1016 reactions, 917 metabolites and 705 genes. Metabolites by compartment: cytosol 785, extracellular space 132.

Subsystems (reactions, genes):
- Exchange/demand reaction: 143, 120
- Transport, extracellular: 142, 161
- Glycerophospholipid metabolism: 108, 21
- Fatty acid synthesis: 101, 6
- Nucleotide interconversion: 53, 29
- Cell wall biosynthesis: 47, 25
- Glycolysis/gluconeogenesis: 29, 45
- Pentose phosphate pathway: 26, 24
- Pyrimidine synthesis: 23, 18
- Ubiquinone and other terpenoid-quinone biosynthesis: 19, 1
- Pyruvate metabolism: 18, 22
- Peptide metabolism: 18, 3
- Aminosugar metabolism: 13, 15
- Methionine and cysteine metabolism: 12, 14
- Terpenoid backbone biosynthesis: 12, 4
- Fructose and mannose metabolism: 12, 16
- Arginine and proline metabolism: 11, 13
- Purine synthesis: 11, 12
- Phenylalanine metabolism: 11, 10
- Galactose metabolism: 10, 12
- Pentose and glucuronate interconversions: 10, 16
- Valine, leucine, and isoleucine metabolism: 10, 5
- Starch and sucrose metabolism: 10, 14
- Folate metabolism: 10, 10
- NAD metabolism: 10, 8
- Inositol phosphate metabolism: 9, 7
- CoA synthesis: 8, 8
- Plant polysaccharide degradation: 8, 4
- Glycine, serine, alanine, and threonine metabolism: 8, 9
- Purine catabolism: 7, 6
- Citric acid cycle: 7, 3
- Vitamin B12 metabolism: 6, 0
- Lysine metabolism: 6, 4
- Reactions with no subsystem: 6, 6
- Pyrimidine catabolism: 6, 4
- Squalene and cholesterol synthesis: 5, 5
- Propanoate metabolism: 4, 4
- Nucleotide salvage pathway: 4, 4
- Alanine and aspartate metabolism: 4, 5
- Glutathione metabolism: 4, 5
- Cholesterol metabolism: 4, 4
- Vitamin B2 metabolism: 4, 6
- Glutamate metabolism: 4, 4
- Thiamine metabolism: 4, 5
- Tyrosine metabolism: 4, 5
- Urea cycle: 3, 2
- Glyoxylate and dicarboxylate metabolism: 3, 2
- ROS detoxification: 3, 3
- Benzoate degradation: 2, 2
- Butanoate metabolism: 2, 1
- Fatty acid oxidation: 2, 4
- Vitamin B6 metabolism: 2, 2
- Nucleotide sugar metabolism: 2, 2
- Others: 2, 5
- Phosphonate and phosphinate metabolism: 1, 1
- Ascorbate and aldarate metabolism: 1, 1
- Biotin metabolism: 1, 3
- Heme synthesis: 1, 1
- tRNA Charging: 1, 1
- Miscellaneous: 1, 0
- Histidine metabolism: 1, 2
- Biosynthesis of siderophore group nonribosomal peptides: 1, 2
- Aminophosphonate metabolism: 1, 2
- Oxidative phosphorylation: 1, 1
- Lipoate metabolism: 1, 1
- Lipopolysaccharide biosynthesis: 1, 1
- Sulfur metabolism: 1, 2
- Unassigned: 1, 4